Type IV secretion system in Frigoribacterium NBH87

Genome GCF_014217665.1 (Actinomycetota); 2 of 18 orthologous groups present.

- VirB4, Type IV secretion system ATPase VirB4 (COG3451): F1C15_RS15885 (WP_255465624.1, 475 aa)
- VirD4, Type IV secretion/DNA transfer system ATPase VirD4/TraG/TraD (COG3505): F1C15_RS15880 (WP_185234497.1, 566 aa)
Not found in this genome: VirB1 (COG6031), VirB2 (COG3838), VirB3 (COG3702), VirB5 (COG6032), VirB6 (COG3704), VirB7 (COG6033), VirB8 (COG3736), VirB9 (COG3504), VirB10 (COG2948), VirB11 (COG0630), VirD2 (COG3843), VirJ (COG3946), TraF (COG4959), TrbD (COG5268), TrbF (COG3701), TrbL (COG3846)
